Pathway: Lysosome - Stigmatella aurantiaca
KEGG pathway sur04142
Organism: Stigmatella aurantiaca (Prokaryotes > Bacteria > Myxococcota > Stigmatella)
The steps and any description are KEGG's general ones. This genome's genes are matched to them by orthology.
Class: Cellular Processes > Transport and catabolism

Lysosomes are membrane-delimited organelles in animal cells serving as the cell's main digestive compartment to which all sorts of macromolecules are delivered for degradation. They contain more than 40 hydrolases in an acidic environment (pH of about 5). After synthesis in the ER, lysosomal enzymes are decorated with mannose-6-phosphate residues, which are recognized by mannose-6-phosphate receptors in the trans-Golgi network. They are packaged into clathrin-coated vesicles and are transported to late endosomes. Substances for digestion are acquired by the lysosomes via a series of processes including endocytosis, phagocytosis, and autophagy.

## Genes
* STAUR_1534: Glycoside hydrolase family 30 protein [K01201; EC 3.2.1.45]
* STAUR_3860: O-Glycosyl hydrolase family 30 [K01201; EC 3.2.1.45]
* STAUR_3866: Glycoside hydrolase family 30 [K01201; EC 3.2.1.45]
* STAUR_5314: Beta-hexosaminidase [K12373; EC 3.2.1.52]
